DTDP-L-rhamnose biosynthesis in Bifidobacterium ruminantium

Class: Carbohydrate biosynthesis. Proteins placed by automatic annotation (unreviewed entries).

Other members. Genes: BRUM_1818 (A0A087CPY5)
